AHYPO_004770 targets
Amaranthus hypochondriacus, PlantRegMap

Method: promoter scan with the factor's binding motif, no further support

Genes with the motif in their promoter (747):
AHYPO_010376, AHYPO_021124, AHYPO_007638, AHYPO_012318, AHYPO_008405, AHYPO_018547, AHYPO_006109, AHYPO_008952, AHYPO_008714, AHYPO_018719, AHYPO_009261, AHYPO_022746, AHYPO_007296, AHYPO_004608, AHYPO_019526, AHYPO_006374, AHYPO_015870, AHYPO_018723, AHYPO_011309, AHYPO_007287, AHYPO_009584, AHYPO_004095, AHYPO_000081, AHYPO_006827, AHYPO_002093,
AHYPO_000312, AHYPO_021007, AHYPO_008142, AHYPO_021119, AHYPO_003328, AHYPO_020696, AHYPO_011066, AHYPO_017857, AHYPO_017607, AHYPO_001131, AHYPO_011471, AHYPO_006878, AHYPO_002916, AHYPO_004452, AHYPO_007390, AHYPO_018395, AHYPO_004494, AHYPO_017890, AHYPO_014565, AHYPO_014538, AHYPO_019012, AHYPO_005616, AHYPO_016052, AHYPO_009949, AHYPO_007056,
AHYPO_022443, AHYPO_010872, AHYPO_003860, AHYPO_005525, AHYPO_008477, AHYPO_021388, AHYPO_009128, AHYPO_013639, AHYPO_018413, AHYPO_007196, AHYPO_014764, AHYPO_006780, AHYPO_020569, AHYPO_001152, AHYPO_006032, AHYPO_013889, AHYPO_000861, AHYPO_016174, AHYPO_018103, AHYPO_014389, AHYPO_017910, AHYPO_019973, AHYPO_007301, AHYPO_006956, AHYPO_010744,
AHYPO_008497, AHYPO_000697, AHYPO_002441, AHYPO_020074, AHYPO_020164, AHYPO_014572, AHYPO_019608, AHYPO_012395, AHYPO_008153, AHYPO_018000, AHYPO_009892, AHYPO_001095, AHYPO_021606, AHYPO_007532, AHYPO_017710, AHYPO_001755, AHYPO_004484, AHYPO_010927, AHYPO_001354, AHYPO_000586, AHYPO_021123, AHYPO_011852, AHYPO_014187, AHYPO_003196, AHYPO_005729,
AHYPO_022768, AHYPO_022776, AHYPO_021245, AHYPO_003511, AHYPO_014113, AHYPO_001082, AHYPO_022575, AHYPO_006778, AHYPO_002755, AHYPO_020024, AHYPO_016709, AHYPO_017524, AHYPO_017239, AHYPO_008451, AHYPO_022249, AHYPO_010373, AHYPO_010837, AHYPO_017752, AHYPO_021797, AHYPO_006996, AHYPO_008755, AHYPO_002687, AHYPO_011562, AHYPO_020704, AHYPO_012317,
AHYPO_014945, AHYPO_012215, AHYPO_016723, AHYPO_012444, AHYPO_010029, AHYPO_003713, AHYPO_015285, AHYPO_020064, AHYPO_015305, AHYPO_000722, AHYPO_018418, AHYPO_008244, AHYPO_004450, AHYPO_003412, AHYPO_004366, AHYPO_006532, AHYPO_006321, AHYPO_013384, AHYPO_001894, AHYPO_011770, AHYPO_007579, AHYPO_012990, AHYPO_004526, AHYPO_002645, AHYPO_003000,
AHYPO_022338, AHYPO_009088, AHYPO_012859, AHYPO_014063, AHYPO_009336, AHYPO_003382, AHYPO_021408, AHYPO_008381, AHYPO_002616, AHYPO_010710, AHYPO_006182, AHYPO_018015, AHYPO_018386, AHYPO_021049, AHYPO_022645, AHYPO_016191, AHYPO_009446, AHYPO_001233, AHYPO_009395, AHYPO_003570, AHYPO_002540, AHYPO_020908, AHYPO_021435, AHYPO_005604, AHYPO_002462,
AHYPO_008669, AHYPO_000939, AHYPO_008294, AHYPO_007762, AHYPO_009333, AHYPO_018174, AHYPO_013874, AHYPO_015417, AHYPO_000870, AHYPO_004331, AHYPO_021785, AHYPO_004867, AHYPO_003716, AHYPO_011029, AHYPO_010632, AHYPO_005389, AHYPO_003040, AHYPO_013779, AHYPO_005920, AHYPO_009670, AHYPO_002798, AHYPO_012849, AHYPO_015514, AHYPO_000955, AHYPO_007835,
AHYPO_004480, AHYPO_015613, AHYPO_015117, AHYPO_022326, AHYPO_009931, AHYPO_001103, AHYPO_021609, AHYPO_015302, AHYPO_008529, AHYPO_009748, AHYPO_018633, AHYPO_001093, AHYPO_021906, AHYPO_008642, AHYPO_012117, AHYPO_016435, AHYPO_005761, AHYPO_013219, AHYPO_000944, AHYPO_004688, AHYPO_005373, AHYPO_020600, AHYPO_006015, AHYPO_010224, AHYPO_016456,
AHYPO_004744, AHYPO_001291, AHYPO_001441, AHYPO_020369, AHYPO_005147, AHYPO_000640, AHYPO_022738, AHYPO_006473, AHYPO_002473, AHYPO_015549, AHYPO_005972, AHYPO_003534, AHYPO_001139, AHYPO_015786, AHYPO_005232, AHYPO_014614, AHYPO_022707, AHYPO_013613, AHYPO_019258, AHYPO_002139, AHYPO_001979, AHYPO_019760, AHYPO_014591, AHYPO_014134, AHYPO_012568,
AHYPO_005027, AHYPO_001201, AHYPO_007946, AHYPO_006462, AHYPO_017034, AHYPO_022195, AHYPO_014285, AHYPO_010836, AHYPO_008110, AHYPO_007765, AHYPO_007680, AHYPO_006727, AHYPO_002502, AHYPO_002146, AHYPO_008895, AHYPO_013340, AHYPO_000446, AHYPO_022457, AHYPO_013298, AHYPO_000958, AHYPO_012434, AHYPO_001825, AHYPO_017692, AHYPO_013511, AHYPO_001471,
AHYPO_016535, AHYPO_011816, AHYPO_016619, AHYPO_009897, AHYPO_010341, AHYPO_004808, AHYPO_000174, AHYPO_005711, AHYPO_022573, AHYPO_015213, AHYPO_002275, AHYPO_020572, AHYPO_011201, AHYPO_022331, AHYPO_010356, AHYPO_010784, AHYPO_009407, AHYPO_001196, AHYPO_017990, AHYPO_011188, AHYPO_012742, AHYPO_008040, AHYPO_010859, AHYPO_016171, AHYPO_016851,
AHYPO_018948, AHYPO_012773, AHYPO_021393, AHYPO_018022, AHYPO_013814, AHYPO_017158, AHYPO_012449, AHYPO_001557, AHYPO_016672, AHYPO_006977, AHYPO_006690, AHYPO_021506, AHYPO_008643, AHYPO_010738, AHYPO_021289, AHYPO_021376, AHYPO_015476, AHYPO_004657, AHYPO_017766, AHYPO_002985, AHYPO_005328, AHYPO_004217, AHYPO_003869, AHYPO_000920, AHYPO_018261,
AHYPO_014744, AHYPO_019399, AHYPO_005052, AHYPO_013823, AHYPO_006922, AHYPO_020972, AHYPO_019156, AHYPO_012209, AHYPO_004833, AHYPO_009423, AHYPO_008169, AHYPO_011592, AHYPO_005651, AHYPO_011985, AHYPO_019517, AHYPO_016199, AHYPO_008943, AHYPO_010810, AHYPO_011395, AHYPO_004964, AHYPO_021059, AHYPO_009338, AHYPO_017397, AHYPO_017509, AHYPO_015839,
AHYPO_014615, AHYPO_000111, AHYPO_006983, AHYPO_000980, AHYPO_017132, AHYPO_002557, AHYPO_009888, AHYPO_021325, AHYPO_002542, AHYPO_018024, AHYPO_020835, AHYPO_022053, AHYPO_006280, AHYPO_007634, AHYPO_005255, AHYPO_000788, AHYPO_020301, AHYPO_013345, AHYPO_003751, AHYPO_020590, AHYPO_001107, AHYPO_001115, AHYPO_011036, AHYPO_005693, AHYPO_006735,
AHYPO_003357, AHYPO_019298, AHYPO_012169, AHYPO_000506, AHYPO_011860, AHYPO_011955, AHYPO_022480, AHYPO_013057, AHYPO_002885, AHYPO_004834, AHYPO_020776, AHYPO_017966, AHYPO_010991, AHYPO_015747, AHYPO_020529, AHYPO_022340, AHYPO_010081, AHYPO_010240, AHYPO_002292, AHYPO_018651, AHYPO_001671, AHYPO_011584, AHYPO_007376, AHYPO_009158, AHYPO_003384,
AHYPO_006520, AHYPO_016352, AHYPO_020401, AHYPO_010121, AHYPO_016788, AHYPO_010485, AHYPO_022784, AHYPO_003576, AHYPO_021085, AHYPO_002377, AHYPO_015974, AHYPO_016870, AHYPO_018255, AHYPO_014166, AHYPO_006857, AHYPO_018018, AHYPO_010645, AHYPO_008030, AHYPO_021265, AHYPO_013971, AHYPO_007523, AHYPO_016825, AHYPO_021460, AHYPO_020409, AHYPO_018704,
AHYPO_015313, AHYPO_021022, AHYPO_013951, AHYPO_000658, AHYPO_003785, AHYPO_012375, AHYPO_019731, AHYPO_019656, AHYPO_017907, AHYPO_021188, AHYPO_008813, AHYPO_004764, AHYPO_019268, AHYPO_003244, AHYPO_013576, AHYPO_005435, AHYPO_005431, AHYPO_010933, AHYPO_000186, AHYPO_022021, AHYPO_014500, AHYPO_013336, AHYPO_006066, AHYPO_017421, AHYPO_015222,
AHYPO_018724, AHYPO_009466, AHYPO_016725, AHYPO_003555, AHYPO_001102, AHYPO_012382, AHYPO_017507, AHYPO_003553, AHYPO_012229, AHYPO_012826, AHYPO_008253, AHYPO_002312, AHYPO_005012, AHYPO_004098, AHYPO_010384, AHYPO_014132, AHYPO_014312, AHYPO_003367, AHYPO_018165, AHYPO_001720, AHYPO_006605, AHYPO_006157, AHYPO_010506, AHYPO_014754, AHYPO_016258,
AHYPO_012351, AHYPO_000960, AHYPO_017011, AHYPO_003131, AHYPO_009136, AHYPO_006942, AHYPO_010140, AHYPO_015551, AHYPO_000791, AHYPO_005274, AHYPO_009372, AHYPO_007158, AHYPO_013373, AHYPO_020657, AHYPO_006277, AHYPO_011173, AHYPO_016091, AHYPO_019516, AHYPO_014717, AHYPO_014685, AHYPO_020373, AHYPO_004002, AHYPO_017719, AHYPO_009267, AHYPO_004713,
AHYPO_004982, AHYPO_020251, AHYPO_010460, AHYPO_006123, AHYPO_022675, AHYPO_014750, AHYPO_016046, AHYPO_005777, AHYPO_019161, AHYPO_018445, AHYPO_007046, AHYPO_005657, AHYPO_019485, AHYPO_012578, AHYPO_019139, AHYPO_011452, AHYPO_004733, AHYPO_009340, AHYPO_016665, AHYPO_011346, AHYPO_003874, AHYPO_003545, AHYPO_009753, AHYPO_022607, AHYPO_010708,
AHYPO_004303, AHYPO_001896, AHYPO_016668, AHYPO_006575, AHYPO_018690, AHYPO_020794, AHYPO_017445, AHYPO_007409, AHYPO_007814, AHYPO_020246, AHYPO_001451, AHYPO_017183, AHYPO_014773, AHYPO_006107, AHYPO_010157, AHYPO_005660, AHYPO_007422, AHYPO_004005, AHYPO_019864, AHYPO_017118, AHYPO_010534, AHYPO_014122, AHYPO_002032, AHYPO_006744, AHYPO_006973,
AHYPO_002846, AHYPO_018534, AHYPO_014250, AHYPO_013071, AHYPO_001454, AHYPO_000200, AHYPO_016941, AHYPO_000209, AHYPO_020332, AHYPO_014533, AHYPO_008621, AHYPO_022224, AHYPO_010135, AHYPO_014581, AHYPO_002408, AHYPO_013726, AHYPO_012127, AHYPO_001170, AHYPO_006192, AHYPO_014078, AHYPO_002948, AHYPO_020210, AHYPO_012897, AHYPO_004745, AHYPO_011256,
AHYPO_002227, AHYPO_013452, AHYPO_020174, AHYPO_015427, AHYPO_012047, AHYPO_008193, AHYPO_008503, AHYPO_016045, AHYPO_013422, AHYPO_017405, AHYPO_022004, AHYPO_018656, AHYPO_002307, AHYPO_017488, AHYPO_000811, AHYPO_002550, AHYPO_012999, AHYPO_003295, AHYPO_016064, AHYPO_009867, AHYPO_005808, AHYPO_013376, AHYPO_008396, AHYPO_010857, AHYPO_007732,
AHYPO_015567, AHYPO_000929, AHYPO_003312, AHYPO_001518, AHYPO_011804, AHYPO_007881, AHYPO_005013, AHYPO_022078, AHYPO_006620, AHYPO_006521, AHYPO_006675, AHYPO_011170, AHYPO_003025, AHYPO_015361, AHYPO_022045, AHYPO_014944, AHYPO_011670, AHYPO_021987, AHYPO_019900, AHYPO_021708, AHYPO_022450, AHYPO_018494, AHYPO_002491, AHYPO_006379, AHYPO_016462,
AHYPO_018567, AHYPO_000226, AHYPO_016067, AHYPO_012500, AHYPO_011883, AHYPO_022831, AHYPO_016489, AHYPO_005915, AHYPO_018074, AHYPO_019838, AHYPO_008989, AHYPO_019714, AHYPO_002684, AHYPO_000498, AHYPO_017113, AHYPO_009533, AHYPO_013523, AHYPO_004758, AHYPO_000573, AHYPO_009975, AHYPO_011687, AHYPO_016147, AHYPO_005506, AHYPO_022844, AHYPO_016994,
AHYPO_001175, AHYPO_001420, AHYPO_010939, AHYPO_003093, AHYPO_001780, AHYPO_004030, AHYPO_015149, AHYPO_016932, AHYPO_003294, AHYPO_001620, AHYPO_000010, AHYPO_016242, AHYPO_007974, AHYPO_001414, AHYPO_010461, AHYPO_001960, AHYPO_022373, AHYPO_018136, AHYPO_013487, AHYPO_018962, AHYPO_010969, AHYPO_011705, AHYPO_005261, AHYPO_000479, AHYPO_021493,
AHYPO_005645, AHYPO_004961, AHYPO_008013, AHYPO_008346, AHYPO_018342, AHYPO_018013, AHYPO_000827, AHYPO_005609, AHYPO_012105, AHYPO_004162, AHYPO_002651, AHYPO_008350, AHYPO_009295, AHYPO_009645, AHYPO_014952, AHYPO_020855, AHYPO_004651, AHYPO_011620, AHYPO_020034, AHYPO_015889, AHYPO_015342, AHYPO_004319, AHYPO_006517, AHYPO_019781, AHYPO_003675,
AHYPO_011115, AHYPO_002859, AHYPO_002179, AHYPO_010801, AHYPO_001049, AHYPO_008777, AHYPO_014627, AHYPO_005348, AHYPO_000539, AHYPO_022766, AHYPO_022278, AHYPO_019772, AHYPO_008493, AHYPO_000166, AHYPO_013108, AHYPO_021113, AHYPO_007668, AHYPO_016187, AHYPO_005807, AHYPO_002316, AHYPO_018113, AHYPO_000227, AHYPO_017530, AHYPO_004316, AHYPO_020469,
AHYPO_006352, AHYPO_020514, AHYPO_020222, AHYPO_016974, AHYPO_000859, AHYPO_004449, AHYPO_002191, AHYPO_005676, AHYPO_019082, AHYPO_010816, AHYPO_001480, AHYPO_003696, AHYPO_018130, AHYPO_007211, AHYPO_002855, AHYPO_016560, AHYPO_003298, AHYPO_018144, AHYPO_020782, AHYPO_016194, AHYPO_003734, AHYPO_000795
